EMBL GEMs Rheinheimera nanhaiensis E407 8: Amino Acid Metabolism
Organism: Rheinheimera nanhaiensis E407 8
4 reactions and 4 genes.
The model file names no subsystems; reactions are grouped by the subsystem or pathway that their identifiers have in BiGG, VMH, KEGG or MetaCyc, so a group may be only a fragment of its pathway.

- L-Alanine + H2O + NAD+ -> H+ + NADH + Ammonium + Pyruvate in the cytosol. L-alanine dehydrogenase (EC 1.4.1.1), encoded by WP_008222693.1.
- N2-Acetyl-L-ornithine + L-Glutamate <-> N-Acetyl-L-glutamate + Ornithine in the cytosol. Ornithine transacetylase (EC 2.3.1.35), encoded by WP_008217445.1.
- ATP + CoA + 4-Hydroxyphenylacetate -> AMP + Diphosphate + 4 Hydroxyphenylacetyl CoA C29H42N7O18P3S in the cytosol. Phenylacetate-CoA ligase (hydroxyphenylacetate) (EC 6.2.1.-), encoded by WP_008223479.1.
- L-Homoserine + O-Phospho-L-serine -> O-Phospho-L-homoserine + L-Serine in the cytosol. Phosphoserine:homoserine phosphotransferase, encoded by WP_008223207.1.